Organism: Marchantia polymorpha
Source: MapMan bin assignment (PLAZA 5.0)

Genes assigned to this bin (1):
- Mapoly0055s0055

MapMan bin: Protein homeostasis > protein quality control > ER Quality Control (ERQC) machinery > BiP chaperone system > co-chaperone (ERdj7)
Identifier: 19.1.1.2.4
Parent bin: Protein homeostasis > protein quality control > ER Quality Control (ERQC) machinery > BiP chaperone system
